A KEGG organism pathway
Organism: Ursus maritimus (polar bear) (Eukaryotes > Animals > Mammals > Carnivora)
Projected from a reference pathway through KEGG orthologs, so not all of it need apply to this organism.

Reaction sequence 1:
(1) Tetrahydrofolate <=> 5,10-Methylenetetrahydrofolate. 5,10-Methylenetetrahydrofolate + Glycine + H2O <=> Tetrahydrofolate + L-Serine (R00945, EC 2.1.2.1). Catalysed by glycine hydroxymethyltransferase: SHMT2 (103656463), SHMT1 (103658499).
(2) 5,10-Methylenetetrahydrofolate <=> 5,10-Methenyltetrahydrofolate. 5,10-Methylenetetrahydrofolate + NADP+ <=> 5,10-Methenyltetrahydrofolate + NADPH (R01220, EC 1.5.1.5). Catalysed by methylenetetrahydrofolate dehydrogenase (NADP+) / methenyltetrahydrofolate cyclohydrolase / formyltetrahydrofolate synthetase: MTHFD1 (103672303). Alternatively: 5,10-Methylenetetrahydrofolate + NAD+ <=> 5,10-Methenyltetrahydrofolate + NADH (R01218, EC 1.5.1.15). Catalysed by methylenetetrahydrofolate dehydrogenase(NAD+) / 5,10-methenyltetrahydrofolate cyclohydrolase: MTHFD2L (103665392), MTHFD2 (103671402).
(3) 5,10-Methenyltetrahydrofolate <=> 10-Formyltetrahydrofolate. 5,10-Methenyltetrahydrofolate + H2O <=> 10-Formyltetrahydrofolate + H+ (R01655, EC 3.5.4.9). Catalysed by methylenetetrahydrofolate dehydrogenase (NADP+) / methenyltetrahydrofolate cyclohydrolase / formyltetrahydrofolate synthetase: MTHFD1; methylenetetrahydrofolate dehydrogenase(NAD+) / 5,10-methenyltetrahydrofolate cyclohydrolase: MTHFD2L, MTHFD2.
(4) 10-Formyltetrahydrofolate <=> Tetrahydrofolate. Tetrahydrofolate + Formate + ATP <=> ADP + Orthophosphate + 10-Formyltetrahydrofolate (R00943, EC 6.3.4.3). Catalysed by methylenetetrahydrofolate dehydrogenase (NADP+) / methenyltetrahydrofolate cyclohydrolase / formyltetrahydrofolate synthetase: MTHFD1; monofunctional C1-tetrahydrofolate synthase, mitochondrial: MTHFD1L (103666965).

Reaction sequence 2:
(1) L-Methionine => S-Adenosyl-L-methionine. Orthophosphate + Diphosphate + S-Adenosyl-L-methionine <=> ATP + L-Methionine + H2O (R00177, EC 2.5.1.6). Catalysed by S-adenosylmethionine synthetase: MAT2B (103664511), MAT1A (103667864), MAT2A (103671452).
(2) S-Adenosyl-L-methionine => S-Adenosyl-L-homocysteine. S-Adenosyl-L-methionine + DNA cytosine <=> S-Adenosyl-L-homocysteine + 5-Methylcytosine in DNA (R04858, EC 2.1.1.37). Catalysed by DNA (cytosine-5)-methyltransferase 1: DNMT1 (103678733); DNA (cytosine-5)-methyltransferase 3: DNMT3A (103671927).
(3) S-Adenosyl-L-homocysteine => L-Homocysteine. S-Adenosyl-L-homocysteine + H2O <=> Adenosine + L-Homocysteine (R00192, EC 3.13.2.1). Catalysed by adenosylhomocysteinase: AHCY (103669822), AHCYL1 (103675010), AHCYL2 (103676699).
(4) L-Serine + L-Homocysteine => L-Cystathionine. L-Serine + L-Homocysteine <=> L-Cystathionine + H2O (R01290, EC 4.2.1.22). Catalysed by cystathionine beta-synthase: CBS (103680763).

Reaction sequence 3:
(1) Choline => Betaine aldehyde. Choline + Acceptor <=> Betaine aldehyde + Reduced acceptor (R01025, EC 1.1.99.1). Catalysed by choline dehydrogenase: CHDH (103674737).
(2) Betaine aldehyde => Betaine. Betaine aldehyde + NAD+ + H2O <=> Betaine + NADH + 2 H+ (R02565, EC 1.2.1.8). Catalysed by aldehyde dehydrogenase family 7 member A1: ALDH7A1 (103670577). Alternatively: Betaine aldehyde + NADP+ + H2O <=> Betaine + NADPH + 2 H+ (R02566, EC 1.2.1.8). Catalysed by aldehyde dehydrogenase family 7 member A1: ALDH7A1.

Reaction sequence 4:
(1) Betaine => N,N-Dimethylglycine. Betaine + L-Homocysteine <=> N,N-Dimethylglycine + L-Methionine (R02821, EC 2.1.1.5). Catalysed by betaine-homocysteine S-methyltransferase: BHMT (103681460).
(2) N,N-Dimethylglycine => Sarcosine. N,N-Dimethylglycine + Tetrahydrofolate + Electron-transferring flavoprotein <=> Sarcosine + 5,10-Methylenetetrahydrofolate + Reduced electron-transferring flavoprotein (R01565, EC 1.5.8.4). Catalysed by dimethylglycine dehydrogenase: DMGDH (103681493).
(3) Sarcosine => Glycine. Sarcosine + Tetrahydrofolate + Electron-transferring flavoprotein <=> Glycine + 5,10-Methylenetetrahydrofolate + Reduced electron-transferring flavoprotein (R00611, EC 1.5.8.3). Catalysed by sarcosine dehydrogenase: SARDH (103679941).

Further reactions:
  L-Cystathionine => L-Cysteine. L-Cystathionine + H2O <=> L-Cysteine + Ammonia + 2-Oxobutanoate (R01001, EC 4.4.1.1). Catalysed by cystathionine gamma-lyase: CTH (103663016).
  5-Methyltetrahydrofolate <=> Tetrahydrofolate. 5-Methyltetrahydrofolate + L-Homocysteine <=> Tetrahydrofolate + L-Methionine (R00946, EC 2.1.1.13). Catalysed by 5-methyltetrahydrofolate--homocysteine methyltransferase: MTR (103662006).
  Tetrahydrofolate <=> 5,10-Methylenetetrahydrofolate. [Protein]-S8-aminomethyldihydrolipoyllysine + Tetrahydrofolate <=> Dihydrolipoylprotein + 5,10-Methylenetetrahydrofolate + Ammonia (R04125, EC 2.1.2.10). Catalysed by glycine cleavage system T protein (aminomethyltransferase): AMT (103674822).
  5,10-Methylenetetrahydrofolate => 5-Methyltetrahydrofolate. 5-Methyltetrahydrofolate + NADP+ <=> 5,10-Methylenetetrahydrofolate + NADPH + H+ (R01224, EC 1.5.1.53). Catalysed by methylenetetrahydrofolate reductase (NADPH): MTHFR (103666650).
  5,10-Methylenetetrahydrofolate <=> Dihydrofolate. dUMP + 5,10-Methylenetetrahydrofolate <=> Dihydrofolate + dTMP (R02101, EC 2.1.1.45). Catalysed by thymidylate synthase: TYMS (103664709).
  Dihydrofolate <=> Tetrahydrofolate. Tetrahydrofolate + NAD+ <=> Dihydrofolate + NADH + H+ (R00936, EC 1.5.1.3). Catalysed by dihydrofolate reductase: 103663014, DHFR (103681471).
  Dihydrofolate <=> Tetrahydrofolate. Tetrahydrofolate + NADP+ <=> Dihydrofolate + NADPH + H+ (R00939, EC 1.5.1.3). Catalysed by dihydrofolate reductase: 103663014, DHFR.
  5,10-Methenyltetrahydrofolate => Folinic acid. Folinic acid <=> 5,10-Methenyltetrahydrofolate + H2O (R02300, EC 2.1.2.10). Catalysed by glycine cleavage system T protein (aminomethyltransferase): AMT.
  Folinic acid => 5,10-Methenyltetrahydrofolate. ATP + Folinic acid + H+ <=> ADP + Orthophosphate + 5,10-Methenyltetrahydrofolate (R02301, EC 6.3.3.2). Catalysed by 5-formyltetrahydrofolate cyclo-ligase: MTHFS (103660242).
  5,10-Methenyltetrahydrofolate <=> 5-Formiminotetrahydrofolate. 5-Formiminotetrahydrofolate + H+ <=> 5,10-Methenyltetrahydrofolate + Ammonia (R02302, EC 4.3.1.4). Catalysed by glutamate formiminotransferase / formiminotetrahydrofolate cyclodeaminase: FTCD (103680733).
  5-Formiminotetrahydrofolate <=> Tetrahydrofolate. 5-Formiminotetrahydrofolate + L-Glutamate <=> Tetrahydrofolate + N-Formimino-L-glutamate (R02287, EC 2.1.2.5). Catalysed by glutamate formiminotransferase / formiminotetrahydrofolate cyclodeaminase: FTCD.
  5,10-Methenyltetrahydrofolate => Tetrahydrofolate. 5'-Phosphoribosylglycinamide + 5,10-Methenyltetrahydrofolate + H2O <=> 5'-Phosphoribosyl-N-formylglycinamide + Tetrahydrofolate (R04326, EC 2.1.2.2). Catalysed by phosphoribosylamine--glycine ligase / phosphoribosylglycinamide formyltransferase / phosphoribosylformylglycinamidine cyclo-ligase: GART (103673116).
  Folinic acid => Tetrahydrofolate. Folinic acid + L-Glutamate <=> Tetrahydrofolate + N-Formyl-L-glutamate (R03189, EC 2.1.2.5). Catalysed by glutamate formiminotransferase / formiminotetrahydrofolate cyclodeaminase: FTCD.
  10-Formyltetrahydrofolate => Tetrahydrofolate. 10-Formyltetrahydrofolate + NADP+ + H2O <=> Tetrahydrofolate + CO2 + NADPH + H+ (R00941, EC 1.5.1.6). Catalysed by formyltetrahydrofolate dehydrogenase: ALDH1L1 (103669466), ALDH1L2 (103676565).
  10-Formyltetrahydrofolate <=> Tetrahydrofolate. 10-Formyltetrahydrofolate + 5'-Phosphoribosylglycinamide <=> Tetrahydrofolate + 5'-Phosphoribosyl-N-formylglycinamide (R04325, EC 2.1.2.2). Catalysed by phosphoribosylamine--glycine ligase / phosphoribosylglycinamide formyltransferase / phosphoribosylformylglycinamidine cyclo-ligase: GART.
  10-Formyltetrahydrofolate <=> Tetrahydrofolate. 10-Formyltetrahydrofolate + 1-(5'-Phosphoribosyl)-5-amino-4-imidazolecarboxamide <=> Tetrahydrofolate + 1-(5'-Phosphoribosyl)-5-formamido-4-imidazolecarboxamide (R04560, EC 2.1.2.3). Catalysed by phosphoribosylaminoimidazolecarboxamide formyltransferase / IMP cyclohydrolase: ATIC (103662898).
  Glycine + S-Adenosyl-L-methionine => Sarcosine + S-Adenosyl-L-homocysteine. S-Adenosyl-L-methionine + Glycine <=> S-Adenosyl-L-homocysteine + Sarcosine (R00367, EC 2.1.1.20). Catalysed by glycine N-methyltransferase: GNMT (103664079).
  L-Homocysteine => L-Methionine. S-Methyl-L-methionine + L-Homocysteine <=> 2 L-Methionine (R11063, EC 2.1.1.10). Catalysed by homocysteine S-methyltransferase: BHMT2 (103681494).
  Folate => Tetrahydrofolate. Tetrahydrofolate + 2 NAD+ <=> Folate + 2 NADH + 2 H+ (R00937, EC 1.5.1.3). Catalysed by dihydrofolate reductase: 103663014, DHFR.
  Folate => Tetrahydrofolate. Tetrahydrofolate + 2 NADP+ <=> Folate + 2 NADPH + 2 H+ (R00940, EC 1.5.1.3). Catalysed by dihydrofolate reductase: 103663014, DHFR.
  Folate <=> Dihydrofolate. Dihydrofolate + NAD+ <=> Folate + NADH + H+ (R02235, EC 1.5.1.3). Catalysed by dihydrofolate reductase: 103663014, DHFR.
  Folate <=> Dihydrofolate. Dihydrofolate + NADP+ <=> Folate + NADPH + H+ (R02236, EC 1.5.1.3). Catalysed by dihydrofolate reductase: 103663014, DHFR.

Other genes on the map:
  GCSH (103662083): glycine cleavage system H protein, mitochondrial [K02437]
  GLDC (103662214): glycine dehydrogenase (decarboxylating), mitochondrial [K00281; EC 1.4.4.2]
  DLD (103674705): dihydrolipoyl dehydrogenase, mitochondrial [K00382; EC 1.8.1.4]

Compounds on the reference map, across all species:
ATP; S-Adenosyl-L-methionine; S-Adenosyl-L-homocysteine; Glycine; L-Serine; L-Methionine; L-Cysteine; Tetrahydrofolate; Choline; 5,10-Methylenetetrahydrofolate; L-Homocysteine; Adenosine; Sarcosine; 10-Formyltetrahydrofolate; dTMP; dUMP; Dihydrofolate; 5-Methyltetrahydrofolate; 5,10-Methenyltetrahydrofolate; Folate; Betaine aldehyde; 5-Formiminotetrahydrofolate; Betaine; N,N-Dimethylglycine; L-Cystathionine; Folinic acid

The pathway described above: One carbon pool by folate - Ursus maritimus (polar bear)
KEGG pathway umr00670
Class: Metabolism > Metabolism of cofactors and vitamins

Modules complete in this genome:
  Methionine degradation (M00035)
  C1-unit interconversion, eukaryotes (M00141)
  Cysteine biosynthesis, homocysteine + serine => cysteine (M00338)
  Betaine biosynthesis, choline => betaine (M00555)
  Glycine cleavage system (M00621)
  Betaine metabolism, animals, betaine => glycine (M00974)

Related pathways:
  Glycine, serine and threonine metabolism; Cysteine and methionine metabolism; Folate biosynthesis
